1,6-anhydro-N-acetylmuramate degradation in Amycolatopsis saalfeldensis

Class: Amino-sugar metabolism. Proteins placed by automatic annotation (unreviewed entries).

Member: anhydro-N-acetylmuramic acid kinase (EC 2.7.1.170). Genes: anmK (SAMN04489732_116165, A0A1H8YHS9)
  1,6-anhydro-N-acetyl-beta-muramate + ATP + H2O = N-acetyl-D-muramate 6-phosphate + ADP + H(+) [RHEA:24952]
